Chloroalkane and chloroalkene degradation - Nitrosospira sp. NRS527
KEGG pathway niz00625
Organism: Nitrosospira sp. NRS527 (Prokaryotes > Bacteria > Betaproteobacteria > Nitrosospira)
Genes are placed on KEGG's reference pathway by orthology. The organism may not use every step.
Class: Metabolism > Xenobiotics biodegradation and metabolism

## Reactions
  Chloroacetaldehyde => Chloroacetic acid. Chloroacetaldehyde + NAD+ + H2O <=> Chloroacetic acid + NADH + H+ (R05286, EC 1.2.1.3). Catalysed by aldehyde dehydrogenase (NAD+): NNRS527_00078.
  trans-3-Chloro-2-propene-1-ol => trans-3-Chloroallyl aldehyde. trans-3-Chloro-2-propene-1-ol + NAD+ <=> trans-3-Chloroallyl aldehyde + NADH + H+ (R05233, EC 1.1.1.1). Catalysed by S-(hydroxymethyl)glutathione dehydrogenase / alcohol dehydrogenase: NNRS527_02432; alcohol dehydrogenase, propanol-preferring: NNRS527_02117.
  trans-3-Chloroallyl aldehyde => trans-3-Chloroacrylic acid. trans-3-Chloroallyl aldehyde + H2O <=> trans-3-Chloroacrylic acid + 2 H+ (R05237, EC 1.2.1.3). Catalysed by aldehyde dehydrogenase (NAD+): NNRS527_00078.
  cis-3-Chloro-2-propene-1-ol => cis-3-Chloroallyl aldehyde. cis-3-Chloro-2-propene-1-ol + NAD+ <=> cis-3-Chloroallyl aldehyde + NADH + H+ (R05234, EC 1.1.1.1). Catalysed by S-(hydroxymethyl)glutathione dehydrogenase / alcohol dehydrogenase: NNRS527_02432; alcohol dehydrogenase, propanol-preferring: NNRS527_02117.
  cis-3-Chloroallyl aldehyde => cis-3-Chloroacrylic acid. cis-3-Chloroallyl aldehyde + H2O <=> cis-3-Chloroacrylic acid + 2 H+ (R05238, EC 1.2.1.3). Catalysed by aldehyde dehydrogenase (NAD+): NNRS527_00078.
